AGORA2 Staphylococcus warneri L37603: Nucleotide sugar metabolism
Organism: Staphylococcus warneri L37603
4 reactions and 7 genes.

- CDP-3,6-dideoxy-D-glucose <=> CDP-3,6-dideoxy-D-mannose in the cytosol. CDP-3,6-dideoxy-D-glucose 2-epimerase, encoded by STAWA0001_RS07835 or WP_037552380.1.
- ADP + D-Glucose 1-phosphate + H+ <=> ADP alpha-D-glucoside(2-) + phosphate in the cytosol. ADP:glucose-1-phosphate adenylyltransferase, encoded by WP_002452074.1.
- ADP + H+ + alpha-D-Ribose 5-phosphate <=> ADPribose + phosphate in the cytosol. ADP:D-ribose-5-phosphate adenylyltransferase, encoded by WP_002451030.1 or STAWA0001_RS04675.
- ATP + alpha-D-Ribose 5-phosphate <=> ADP + H+ + D-Ribose 1,5-bisphosphate in the cytosol. ATP:D-ribose-5-phosphate 1-phosphotransferase, encoded by STAWA0001_RS07875 or WP_002451668.1.

Genes: STAWA0001_RS07835, WP_037552380.1, WP_002452074.1, WP_002451030.1, STAWA0001_RS04675, STAWA0001_RS07875, WP_002451668.1